Shoot gravitropism: development, growth, and architecture of shoot in response to gravity

Organism: Leersia perrieri
Source: Plant Reactome R-LPE-9924422; GO: gravitropism (GO:0009630)

Inferred computationally, by protein orthology, from the curated rice pathway; names of forms and residue numbers follow that pathway's proteins.

Parent pathway: Gravitropism under normal or artificial gravity environments
Child pathways:
- Gravity sensing and statolith sedimentation
- Strigolactone signaling
- Strigolactone-mediated axillary bud dormancy and suppression of tillering
- Shoot (tiller) formation and regulation of tiller angle
- Regulation of lemma joint development and leaf angle by cytokinin

Members (sub-pathways included) (37): LPERR01G05030, LPERR01G09270, LPERR01G10950, LPERR01G21540, LPERR01G23950, LPERR01G23960, LPERR01G26260, LPERR02G07850, LPERR02G09530, LPERR02G23720, LPERR02G23870, LPERR02G25570, LPERR03G04120, LPERR03G06520, LPERR03G06790, LPERR03G13050, LPERR03G13850, LPERR03G15580, LPERR03G25950, LPERR04G16970, LPERR05G16380, LPERR06G02270, LPERR06G03360, LPERR06G19560, LPERR06G22260, LPERR07G02950, LPERR08G03690, LPERR08G12880, LPERR08G14370, LPERR08G16940, LPERR10G10120, LPERR10G14410, LPERR11G00310, LPERR11G04790, LPERR11G04810, LPERR11G11040, LPERR11G14840